# Cell wall organisation > pectin > rhamnogalacturonan I > modification and degradation > alpha-L-arabinofuranosidase activities > bifunctional alpha-L-arabinofuranosidase and beta-D-xylosidase (ASD)

Organism: Cucumis sativus
Source: MapMan bin assignment (MapMan store resource 536)

Genes assigned to this bin (1):
- csav3_3g039800

Identifier: 21.3.2.2.4.1
Parent bin: Cell wall organisation > pectin > rhamnogalacturonan I > modification and degradation > alpha-L-arabinofuranosidase activities
